Gut microbiome atlas model msp_1640: Lysine biosynthesis
Organism: unclassified Bacteroidales [Alistipes] sp. CAG:831 (metagenomic species pangenome msp_1640)
9 reactions.
The model file names no subsystems; reactions are grouped by the subsystem or pathway that their identifiers have in BiGG, VMH, KEGG or MetaCyc, so a group may be only a fragment of its pathway.

- 2-Oxoglutarate + L-2-Aminoadipate <=> L-Glutamate + 2-Oxoadipate in the cytosol. L-2-Aminoadipate:2-oxoglutarate aminotransferase (EC 2.6.1.39), no gene assigned.
- 2-Oxoglutarate + N-acetyl-LL-2,6-diaminopimelate <=> L-Glutamate + L-2-Acetamido-6-oxopimelate in the cytosol. Acetyl-L,L-diaminopimelate aminotransferase (EC 2.6.1.-), no gene assigned.
- 2-Oxoglutarate + N-Succinyl-L-2,6-diaminopimelate <=> L-Glutamate + N-Succinyl-L-2-amino-6-oxopimelate in the cytosol. N-Succinyl-L-2,6-diaminoheptanedioate:2-ocoglytarate (EC 2.6.1.17), no gene assigned.
- H2O + Acetyl-CoA + tetrahydrodipicolinate <=> CoA + L-2-Acetamido-6-oxopimelate in the cytosol. Acetyl-CoA:L-2,3,4,5-tetrahydrodipicolinate N2-acetyltransferase (EC 2.3.1.89), no gene assigned.
- H2O + N-acetyl-LL-2,6-diaminopimelate => Acetate + LL-2,6-Diaminopimelate in the cytosol. N6-Acetyl-LL-2,6-diaminoheptanedioate amidohydrolase (EC 3.5.1.47), no gene assigned.
- LL-2,6-Diaminopimelate <=> meso-2,6-Diaminopimelate in the cytosol. LL-2,6-Diaminoheptanedioate 2-epimerase (EC 5.1.1.7), no gene assigned.
- ATP + meso-2,6-Diaminopimelate + UDP-N-acetylmuramoyl-L-alanyl-D-glutamate => ADP + Phosphate + H+ + UDP-N-acetylmuramoyl-L-alanyl-D-gamma-glutamyl-meso-2-6-diaminopimelate in the cytosol. UDP-N-acetylmuramoyl-L-alanyl-D-glutamate:meso-2,6- (EC 6.3.2.13), no gene assigned.
- ATP + Ala-Ala + UDP-N-acetylmuramoyl-L-alanyl-D-gamma-glutamyl-meso-2-6-diaminopimelate => ADP + Phosphate + H+ + UDP-N-acetylmuramoyl-L-alanyl-D-glutamyl-6-carboxy-L-lysyl-D-alanyl- D-alanine in the cytosol. UDP-N-acetylmuramoyl-L-alanyl-D-glutamyl-meso-2,6- (EC 6.3.2.10, 6.3.2.15), no gene assigned.
- NADP + tetrahydrodipicolinate <=> NADPH + H+ + Dihydrodipicolinate in the cytosol. 2,3,4,5-Tetrahydrodipicolinate:NADP+ oxidoreductase (EC 1.3.1.26), no gene assigned.